A KEGG organism pathway
Organism: Polaribacter cellanae (Prokaryotes > Bacteria > Bacteroidota > Polaribacter)
The steps and any description are KEGG's general ones. This genome's genes are matched to them by orthology.
Only part of this genome's gene assignments is listed here.

Genes
J3359_14210: serine acetyltransferase [K00640; EC 2.3.1.30]
J3359_01895: MBOAT family protein [K19294]

The pathway described above: Exopolysaccharide biosynthesis - Polaribacter cellanae
KEGG pathway pcea00543
Class: Metabolism > Glycan biosynthesis and metabolism
